A KEGG organism pathway
Organism: Marinomonas pontica (Prokaryotes > Bacteria > other Gammaproteobacteria > Marinomonas)
The steps and any description are KEGG's general ones. This genome's genes are matched to them by orthology.
Only part of this genome's gene assignments is listed here.

Reaction sequence 1:
1. Pyruvate + Thiamin diphosphate => 2-(alpha-Hydroxyethyl)thiamine diphosphate. Pyruvate + Thiamin diphosphate <=> 2-(alpha-Hydroxyethyl)thiamine diphosphate + CO2 (R00014, EC 1.2.4.1). Catalysed by pyruvate dehydrogenase E1 component: aceE (MACH16_16730).
2. 2-(alpha-Hydroxyethyl)thiamine diphosphate + Enzyme N6-(lipoyl)lysine <=> [Dihydrolipoyllysine-residue acetyltransferase] S-acetyldihydrolipoyllysine + Thiamin diphosphate (R03270, EC 1.2.4.1). Catalysed by pyruvate dehydrogenase E1 component: aceE.
3. [Dihydrolipoyllysine-residue acetyltransferase] S-acetyldihydrolipoyllysine <=> Acetyl-CoA + Enzyme N6-(dihydrolipoyl)lysine. Acetyl-CoA + Enzyme N6-(dihydrolipoyl)lysine <=> CoA + [Dihydrolipoyllysine-residue acetyltransferase] S-acetyldihydrolipoyllysine (R02569, EC 2.3.1.12). Catalysed by pyruvate dehydrogenase E2 component (dihydrolipoyllysine-residue acetyltransferase): aceF (MACH16_16720).
  Alternative to steps 1-3: Pyruvate => Acetyl-CoA. Pyruvate + CoA + NAD+ <=> Acetyl-CoA + CO2 + NADH + H+ (R00209, EC 1.2.1.104). Catalysed by pyruvate dehydrogenase E1 component: aceE; dihydrolipoyl dehydrogenase: MACH16_00730, lpdG (MACH16_19700); pyruvate dehydrogenase E2 component (dihydrolipoyllysine-residue acetyltransferase): aceF.
4. Enzyme N6-(dihydrolipoyl)lysine <=> Enzyme N6-(lipoyl)lysine. Enzyme N6-(dihydrolipoyl)lysine + NAD+ <=> Enzyme N6-(lipoyl)lysine + NADH + H+ (R07618, EC 1.8.1.4). Catalysed by dihydrolipoyl dehydrogenase: MACH16_00730, lpdG.

Reaction sequence 2:
1. Acetyl-CoA <=> Acetyl phosphate. Acetyl-CoA + Orthophosphate <=> CoA + Acetyl phosphate (R00230, EC 2.3.1.8). Catalysed by phosphate acetyltransferase: pta (MACH16_16770).
2. Acetyl phosphate <=> Acetate. ATP + Acetate <=> ADP + Acetyl phosphate (R00315, EC 2.7.2.1). Catalysed by acetate kinase: ackA (MACH16_16760).

Reaction sequence 3 (genes listed for only part of it):
1. Phosphoenolpyruvate => Oxaloacetate. Orthophosphate + Oxaloacetate <=> H2O + Phosphoenolpyruvate + CO2 (R00345, EC 4.1.1.31). Catalysed by phosphoenolpyruvate carboxylase: ppc (MACH16_08500).
2. Oxaloacetate <=> (S)-Malate. Reaction R00343.
3. (S)-Malate <=> Pyruvate + CO2. (S)-Malate + NADP+ <=> Pyruvate + CO2 + NADPH + H+ (R00216, EC 1.1.1.40). Catalysed by malate dehydrogenase (oxaloacetate-decarboxylating)(NADP+): MACH16_29620.
4. Pyruvate <=> Phosphoenolpyruvate. Reaction R00206.

Further reactions:
  Pyruvate <=> Phosphoenolpyruvate. ATP + Pyruvate + H2O <=> AMP + Phosphoenolpyruvate + Orthophosphate (R00199, EC 2.7.9.2). Catalysed by pyruvate, water dikinase: ppsA (MACH16_09830).
  Phosphoenolpyruvate => Pyruvate. ATP + Pyruvate <=> ADP + Phosphoenolpyruvate (R00200, EC 2.7.1.40). Catalysed by pyruvate kinase: MACH16_07260.
  Acetate <=> Acetyl adenylate. ATP + Acetate <=> Diphosphate + Acetyl adenylate (R00316, EC 6.2.1.1). Catalysed by acetyl-CoA synthetase: acs (MACH16_21570).
  Acetyl adenylate <=> Acetyl-CoA. Acetyl adenylate + CoA <=> AMP + Acetyl-CoA (R00236, EC 6.2.1.1). Catalysed by acetyl-CoA synthetase: acs.
  Acetyl-CoA => Acetoacetyl-CoA. 2 Acetyl-CoA <=> CoA + Acetoacetyl-CoA (R00238, EC 2.3.1.9). Catalysed by acetyl-CoA C-acetyltransferase: MACH16_21900.
  Acetyl-CoA => (S)-Malate. (S)-Malate + CoA <=> Acetyl-CoA + H2O + Glyoxylate (R00472, EC 2.3.3.9). Catalysed by malate synthase: glcB (MACH16_08180).
  Pyruvate => Oxaloacetate. ATP + Pyruvate + HCO3- <=> ADP + Orthophosphate + Oxaloacetate (R00344, EC 6.4.1.1). Catalysed by pyruvate carboxylase subunit A: MACH16_05360; pyruvate carboxylase subunit B: MACH16_05370.
  Oxaloacetate => Pyruvate. Oxaloacetate <=> Pyruvate + CO2 (R00217, EC 4.1.1.112). Catalysed by oxaloacetate decarboxylase: MACH16_20960, MACH16_26790.
  Acetyl-CoA => Malonyl-CoA. ATP + Acetyl-CoA + HCO3- <=> ADP + Orthophosphate + Malonyl-CoA (R00742, EC 6.4.1.2). Catalysed by acetyl-CoA carboxylase, biotin carboxylase subunit: accC (MACH16_21330); acetyl-CoA carboxylase carboxyl transferase subunit alpha: accA (MACH16_08830); acetyl-CoA carboxylase carboxyl transferase subunit beta: accD (MACH16_14100); acetyl-CoA carboxylase biotin carboxyl carrier protein: accB (MACH16_21320).
  Acetyl-CoA <=> Acetate. Acetyl-CoA + Propanoate <=> Acetate + Propanoyl-CoA (R00928, EC 2.8.3.1). Catalysed by propionate CoA-transferase: MACH16_21750.
  Acetyl-CoA => alpha-Isopropylmalate. alpha-Isopropylmalate + CoA <=> Acetyl-CoA + 3-Methyl-2-oxobutanoic acid + H2O (R01213, EC 2.3.3.13). Catalysed by 2-isopropylmalate synthase: leuA-2 (MACH16_13900).
  Pyruvate <=> (R)-Lactate. (R)-Lactate + Quinone <=> Pyruvate + Hydroquinone (R11591, EC 1.1.5.12). Catalysed by D-lactate dehydrogenase (quinone): dld (MACH16_19460).
  (R)-Lactate <=> Pyruvate. (R)-Lactate + NAD+ <=> Pyruvate + NADH + H+ (R00704, EC 1.1.1.28). Catalysed by D-lactate dehydrogenase (quinone): dld; D-lactate dehydrogenase: MACH16_21830.
  Oxaloacetate <=> Phosphoenolpyruvate. ATP + Oxaloacetate <=> ADP + Phosphoenolpyruvate + CO2 (R00341, EC 4.1.1.49). Catalysed by phosphoenolpyruvate carboxykinase (ATP): pckA (MACH16_24540).
  Phosphoenolpyruvate => Pyruvate. Nucleoside triphosphate + Pyruvate <=> NDP + Phosphoenolpyruvate (R02320, EC 2.7.1.40). Catalysed by pyruvate kinase: MACH16_07260.
  Oxaloacetate => Pyruvate. Oxaloacetate + 2 Sodium cation <=> Pyruvate + CO2 + 2 Sodium cation (R12212, EC 7.2.4.2). Catalysed by oxaloacetate decarboxylase (Na+ extruding) subunit alpha: oadA (MACH16_25950); carboxybiotin decarboxylase: MACH16_25940.
  (S)-Malate <=> Fumarate. (S)-Malate <=> Fumarate + H2O (R01082, EC 4.2.1.2). Catalysed by fumarate hydratase, class I: MACH16_17010; fumarate hydratase, class II: fumC1 (MACH16_06330).
  (S)-Malate <=> Oxaloacetate. (S)-Malate + FAD <=> Oxaloacetate + FADH2 (R01257, EC 1.1.5.4). Catalysed by malate dehydrogenase (quinone): mqo (MACH16_04530).
  (S)-Lactate => Pyruvate. (S)-Lactate + 2 Ferricytochrome c <=> Pyruvate + 2 Ferrocytochrome c + 2 H+ (R00196, EC 1.1.2.3). Catalysed by L-lactate dehydrogenase (cytochrome): MACH16_06190.
  Ethanol <=> Acetaldehyde. Ethanol + NADP+ <=> Acetaldehyde + NADPH + H+ (R00746, EC 1.1.1.2). Catalysed by alcohol dehydrogenase (NADP+): MACH16_32190.
  Acetaldehyde <=> Acetate. Acetaldehyde + NADP+ + H2O <=> Acetate + NADPH + H+ (R00711, EC 1.2.1.-). Catalysed by aldehyde dehydrogenase: MACH16_23190.
  Ethanol <=> Acetaldehyde. Ethanol + NAD+ <=> Acetaldehyde + NADH + H+ (R00754, EC 1.1.1.1). Catalysed by S-(hydroxymethyl)glutathione dehydrogenase / alcohol dehydrogenase: frmA (MACH16_06390); alcohol dehydrogenase, propanol-preferring: MACH16_16280.
  (R)-S-Lactoylglutathione => (R)-Lactate. (R)-S-Lactoylglutathione + H2O <=> Glutathione + (R)-Lactate (R01736, EC 3.1.2.6). Catalysed by hydroxyacylglutathione hydrolase: gloB (MACH16_11890).
  (R)-Lactaldehyde <=> Methylglyoxal. (R)-Lactaldehyde + NAD+ <=> Methylglyoxal + NADH + H+ (R02527, EC 1.1.1.79). Catalysed by glyoxylate/hydroxypyruvate reductase: MACH16_23320.
  (R)-S-Lactoylglutathione <=> Methylglyoxal. (R)-S-Lactoylglutathione <=> Glutathione + Methylglyoxal (R02530, EC 4.4.1.5). Catalysed by lactoylglutathione lyase: gloA (MACH16_17860).

This pathway is Pyruvate metabolism - Marinomonas pontica.
KEGG pathway mpon00620
Class: Metabolism > Carbohydrate metabolism

Modules complete in this genome:
  Phosphate acetyltransferase-acetate kinase pathway, acetyl-CoA => acetate (M00579)
  Pyruvate oxidation, pyruvate => acetyl-CoA (M00307)
